Path2Models BMID000000141282: Pentose and glucuronate interconversions
Organism: Neosartorya fischeri (strain ATCC 1020 / DSM 3700 / FGSC A1164 / NRRL 181)
12 reactions and 16 genes.
The model assigns no subsystems; reactions are grouped by the KEGG pathway of their KEGG reaction, so a group may be only a fragment of its pathway. Arrows are two-way because the pipeline did not curate directions.

1. D-Ribulose-5-phosphate 3-epimerase (MNXR4653_i), EC 5.1.3.1
   D-xylulose 5-phosphate(2-) ⇌ D-ribulose 5-phosphate(2-)  (intracellular)
   Genes: NFIA_090440
   KEGG R01529

2. ATP:D-xylulose 5-phosphotransferase (MNXR35620_i), EC 2.7.1.17
   H(+) + D-xylulose 5-phosphate(2-) + ADP ⇌ ATP + D-Xylulose  (intracellular)
   Genes: NFIA_077470
   KEGG R01639

3. Xylitol:NAD+ 2-oxidoreductase (D-xylulose-forming) (MNXR32599_i), EC 1.1.1.9
   H(+) + NADH(2-) + D-Xylulose ⇌ xylitol + NAD(+)  (intracellular)
   Genes: NFIA_115270
   KEGG R01896

4. UDP-glucose:NAD+ 6-oxidoreductase (MNXR24865_i), EC 1.1.1.22
   H2O + UDP-D-glucose(2-) + 2 NAD(+) ⇌ 3 H(+) + 2 NADH(2-) + UDP-alpha-D-glucuronate(3-)  (intracellular)
   Genes: ugd1 or ugd2
   KEGG R00286

5. 2-Dehydro-3-deoxy-D-gluconate:NAD+ 5-oxidoreductase (MNXR6834_i), EC 1.1.1.125, 1.1.1.127
   H(+) + NADH(2-) + 3-deoxy-D-glycero-hexo-2,5-diulosonate ⇌ 2-dehydro-3-deoxy-D-gluconate + NAD(+)  (intracellular)
   Genes: NFIA_011060
   KEGG R01542

6. UTP:alpha-D-glucose-1-phosphate uridylyltransferase (MNXR37123_i), EC 2.7.7.9
   H(+) + diphosphate(3-) + UDP-D-glucose(2-) ⇌ H(+) + UTP (3-) + alpha-D-glucose 1-phosphate(2-)  (intracellular)
   Genes: ugp1
   KEGG R00289

7. Pectin pectylhydrolase (MNXR35715_i), EC 3.1.1.11
   H2O + a pectin ⇌ methanol + Pectate  (intracellular)
   Genes: pmeA
   KEGG R02362, R06250

8. Poly(1,4-alpha-D-galacturonate) galacturonohydrolase (MNXR59302_i), EC 3.2.1.15, 3.2.1.67
   H2O + Pectate ⇌ alpha-D-galacturonate + Pectate  (intracellular)
   Genes: NFIA_008150 or NFIA_099410 or NFIA_102450 or pgxB
   KEGG R01982, R04320

9. Poly(1,4-alpha-D-galacturonate) glycanohydrolase (MNXR59357_i), EC 3.2.1.15
   H2O + Pectate ⇌ alpha-D,alpha-D-digalacturonate + Pectate  (intracellular)
   Genes: NFIA_008150 or NFIA_099410 or NFIA_102450
   KEGG R02360, R06239

10. R07413 (MNXR60408_i), EC 3.2.1.67
   H2O + alpha-D,alpha-D-digalacturonate ⇌ 2 alpha-D-galacturonate  (intracellular)
   Genes: pgxB
   KEGG R07413

11. (1->4)-alpha-D-galacturonan reducing-end-disaccharide-lyase (MNXR35714_i), EC 4.2.2.2, 4.2.2.9
   4-(4-deoxy-alpha-D-gluc-4-enuronosyl)-D-galacturonate + Pectate ⇌ Pectate  (intracellular)
   Genes: NFIA_033040
   KEGG R02361

12. 2,5-dioxopentanoate:NADP+ 5-oxidoreductase (MNXR5727_i), EC 1.2.1.-, 1.2.1.26, 1.2.1.3
   H2O + NADP(+) + 2,5-dioxopentanoate ⇌ 2 H(+) + 2-oxoglutarate + NADPH  (intracellular)
   Genes: NFIA_032990 or NFIA_057120 or NFIA_113710
   KEGG R00264